One subsystem of AGORA2 Methyloversatilis universalis EHg5, a genome-scale metabolic model of Methyloversatilis universalis EHg5, version 2.01: 36 reactions and 38 genes.
Reactions are grouped by the subsystem they have in other AGORA2 strains.

reaction | equation | compartment | EC | gene rule | PMID
dTDP-4-amino-4,6-dideoxy-D-glucose ammonia-lyase(dTDP-3-oxo-4,6-dideoxy-D-glucose-forming) | dTDP-4-amino-4,6-dideoxy-D-galactose ⇌ dTDP-3-oxo-4,6-dideoxy-D-glucose + Ammonium | cytoplasm | - | METUNV2_RS0114535 or WP_018230201.1 | -
R07384 | CMP + 2 H+ + Plasmenylethanolamine ⇌ 1-Alkenyl-2-acylglycerol + CDP-ethanolamine(1-) | cytoplasm | - | WP_018228362.1 or METUNV2_RS0104810 | -
Ethanolamine ammonia-lyase | Ethanolamine → Acetaldehyde + Ammonium | cytoplasm | 4.3.1.7 | METUNV2_RS0105995 or METUNV2_RS0106005 or WP_018228386.1 or METUNV2_RS0104935 | -
glucosamine-1-phosphate N-acetyltransferase | Acetyl-CoA + D-Glucosamine 1-phosphate → N-Acetyl-D-glucosamine 1-phosphate + CoA + H+ | cytoplasm | 2.3.1.157 | 999628.3.3268_5_4.peg | -
glutamine synthetase (uaaAgld) | ATP + Ammonium + Undecaprenyl-diphospho-N-acetylmuramoyl-(N-acetylglucosamine)-L-alanyl-D-glutamyl-L-lysyl-D-alanyl-D-alanine → ADP + H+ + phosphate + Undecaprenyl-diphospho-N-acetylmuramoyl-(N-acetylglucosamine)-L-alanyl-D-glutaminyl-L-lysyl-D-alanyl-D-alanine | cytoplasm | 6.3.1.2 | METUNV2_RS0104490 or METUNV2_RS0101720 | -
Hexadecanoyl(palmitoyl)-glycerol-3-phosphate O-acyltransferase | Glycerol 3-phosphate + fa6coa,Iso-C16:0 CoA Isohexadecanoyl-CoA ⇌ 1-hexadecanoyl-sn-glycerol 3-phosphate + CoA | cytoplasm | - | WP_018227975.1 or (METUNV2_RS0102680 and METUNV2_RS0107270) | -
phosphoglucosamine mutase | D-Glucosamine 1-phosphate ⇌ D-Glucosamine 6-phosphate | cytoplasm | 5.4.2.10 | 999628.3.1210_3.peg or 999628.3.2236_3.peg | -
Stearoyl-glycerol-3-phosphate O-acyltransferase | Glycerol 3-phosphate + Stearoyl-CoA (n-C18:0CoA) → 1-octadecanoyl-sn-glycerol 3-phosphate + CoA | cytoplasm | - | WP_018227975.1 or (METUNV2_RS0107270 and METUNV2_RS0102680) | -
Tetradecanoyl-CoA(myristoyl)-glycerol-3-phosphate O-acyltransferase | Glycerol 3-phosphate + Tetradecanoyl-CoA (n-C14:0CoA) ⇌ 1-tetradecanoyl-sn-glycerol 3-phosphate + CoA | cytoplasm | - | WP_018227975.1 or (METUNV2_RS0107270 and METUNV2_RS0102680) | -
DTDP-4-Dehydrorhamnose 3, 5-Epimerase | dTDP-4-dehydro-6-deoxy-alpha-D-glucose(2-) → dTDP-4-dehydro-6-deoxy-L-mannose(2-) | cytoplasm | 5.1.3.13 | WP_018229738.1 or METUNV2_RS0112070 | -
myristoyl-lipoteichoic acid synthesis (n=24), linked, N-acetylglucosamine substituted | Myristoyllipoteichoic acid (n=24), linked, unsubstituted + 24 UDP-N-acetyl-alpha-D-glucosamine(2-) ⇌ 24 H+ + Myristoyllipoteichoic acid (n=24), linked, N-acetyl-D-glucosamine + 24 UDP | cytoplasm | 2.7.8.- | METUNV2_RS0101435 | -
palmitoyl-lipoteichoic acid synthesis (n=24), linked, N-acetylglucosamine substituted | Palmitoyllipoteichoic acid (n=24), linked, unsubstituted + 24 UDP-N-acetyl-alpha-D-glucosamine(2-) ⇌ 24 H+ + Palmitoyllipoteichoic acid (n=24), linked, N-acetyl-D-glucosamine + 24 UDP | cytoplasm | 2.7.8.- | METUNV2_RS0101435 | -
stearoyl-lipoteichoic acid synthesis (n=24), linked, N-acetylglucosamine substituted | Stearoyllipoteichoic acid (n=24), linked, unsubstituted + 24 UDP-N-acetyl-alpha-D-glucosamine(2-) ⇌ 24 H+ + Stearoyllipoteichoic acid (n=24), linked, N-acetyl-D-glucosamine + 24 UDP | cytoplasm | 2.7.8.- | METUNV2_RS0101435 | -
anteisopentadecanoyl-lipoteichoic acid synthesis (n=24), linked, N-acetylglucosamine substituted | Anteisopentadecanoyllipoteichoic acid (n=24), linked, unsubstituted + 24 UDP-N-acetyl-alpha-D-glucosamine(2-) ⇌ Anteisopentadecanoyllipoteichoic acid (n=24), linked, N-acetyl-D-glucosamine + 24 H+ + 24 UDP | cytoplasm | 2.7.8.- | METUNV2_RS0101435 | -
anteisoheptadecanoyl-lipoteichoic acid synthesis (n=24), linked, N-acetylglucosamine substituted | Anteisoheptadecanoyllipoteichoic acid (n=24), linked, unsubstituted + 24 UDP-N-acetyl-alpha-D-glucosamine(2-) ⇌ Anteisoheptadecanoyllipoteichoic acid (n=24), linked, N-acetyl-D-glucosamine + 24 H+ + 24 UDP | cytoplasm | 2.7.8.- | METUNV2_RS0101435 | -
isotetradecanoyl-lipoteichoic acid synthesis (n=24), linked, N-acetylglucosamine substituted | Isotetradecanoyllipoteichoic acid (n=24), linked, unsubstituted + 24 UDP-N-acetyl-alpha-D-glucosamine(2-) ⇌ 24 H+ + Isotetradecanoyllipoteichoic acid (n=24), linked, N-acetyl-D-glucosamine + 24 UDP | cytoplasm | 2.7.8.- | METUNV2_RS0101435 | -
isopentadecanoyl-lipoteichoic acid synthesis (n=24), linked, N-acetylglucosamine substituted | Isopentadecanoyllipoteichoic acid (n=24), linked, unsubstituted + 24 UDP-N-acetyl-alpha-D-glucosamine(2-) ⇌ 24 H+ + Isopentadecanoyllipoteichoic acid (n=24), linked, N-acetyl-D-glucosamine + 24 UDP | cytoplasm | 2.7.8.- | METUNV2_RS0101435 | -
isohexadecanoyl-lipoteichoic acid synthesis (n=24), linked, N-acetylglucosamine substituted | Isohexadecanoyllipoteichoic acid (n=24), linked, unsubstituted + 24 UDP-N-acetyl-alpha-D-glucosamine(2-) ⇌ 24 H+ + Isohexadecanoyllipoteichoic acid (n=24), linked, N-acetyl-D-glucosamine + 24 UDP | cytoplasm | 2.7.8.- | METUNV2_RS0101435 | -
isoheptadecanoyl-lipoteichoic acid synthesis (n=24), linked, N-acetylglucosamine substituted | Isoheptadecanoyllipoteichoic acid (n=24), linked, unsubstituted + 24 UDP-N-acetyl-alpha-D-glucosamine(2-) ⇌ 24 H+ + Isoheptadecanoyllipoteichoic acid (n=24), linked, N-acetyl-D-glucosamine + 24 UDP | cytoplasm | 2.7.8.- | METUNV2_RS0101435 | -
UDP-N-acetylenolpyruvoylglucosamine reductase | H+ + NADPH + UDP-N-acetyl-3-O-(1-carboxyvinyl)-D-glucosamine → NADP+ + UDP-N-acetylmuramate | cytoplasm | 1.1.1.158 | WP_018229751.1 or METUNV2_RS0112145 | -
UDP-N-acetylmuramoyl-L-alanine synthetase | L-alanine + ATP + UDP-N-acetylmuramate → ADP + H+ + phosphate + UDP-N-acetylmuramoyl-L-alanine | cytoplasm | 6.3.2.8 | METUNV2_RS0104790 or WP_036271164.1 | -
UDP-N-acetylmuramoyl-L-alanyl-D-glutamate synthetase | ATP + D-Glutamate + UDP-N-acetylmuramoyl-L-alanine → ADP + H+ + phosphate + UDP-N-acetylmuramoyl-L-alanyl-D-glutamate | cytoplasm | 6.3.2.9 | WP_018228361.1 or METUNV2_RS0104805 | -
UDP-N-acetylmuramoyl-L-alanyl-D-glutamate:L-lysine ligase | ATP + L-lysine + UDP-N-acetylmuramoyl-L-alanyl-D-glutamate ⇌ ADP + H+ + phosphate + UDP-N-acetylmuramoyl-L-alanyl-alpha-D-glutamyl-L-lysine | cytoplasm | - | WP_018228143.1 or METUNV2_RS0103620 or WP_018227852.1 or METUNV2_RS0102040 | -
UDP-N-acetylmuramoyl-L-alanyl-D-glutamyl-meso-2,6-diaminopimelate synthetase | meso-2,6-Diaminoheptanedioate + ATP + UDP-N-acetylmuramoyl-L-alanyl-D-glutamate → ADP + H+ + phosphate + UDP-N-acetylmuramoyl-L-alanyl-D-gamma-glutamyl-meso-2,6-diaminopimelate | cytoplasm | 6.3.2.13 | METUNV2_RS0104820 | -
UDP-N-acetylmuramoyl-L-alanyl-D-glutamyl-meso-2,6-diaminopimeloyl-D-alanyl-D-alanine synthetase | D-Alanyl-D-alanine + ATP + UDP-N-acetylmuramoyl-L-alanyl-D-gamma-glutamyl-meso-2,6-diaminopimelate → ADP + H+ + phosphate + UDP-N-acetylmuramoyl-L-alanyl-D-glutamyl-meso-2,6-diaminopimeloyl-D-alanyl-D-alanine | cytoplasm | 6.3.2.15 | - | -
phospho-N-acetylmuramoyl-pentapeptide-transferase (meso-2,6-diaminopimelate) | Undecaprenyl phosphate + UDP-N-acetylmuramoyl-L-alanyl-D-glutamyl-meso-2,6-diaminopimeloyl-D-alanyl-D-alanine → Undecaprenyl-diphospho-N-acetylmuramoyl-L-alanyl-D-glutamyl-meso-2,6-diaminopimeloyl-D-alanyl-D-alanine + UMP | cytoplasm | 2.7.8.13 | METUNV2_RS0104810 or WP_018228362.1 | -
UDP-N-acetylglucosamine-N-acetylmuramyl-(pentapeptide)pyrophosphoryl-undecaprenol N-acetylglucosamine transferase | UDP-N-acetyl-alpha-D-glucosamine(2-) + Undecaprenyl-diphospho-N-acetylmuramoyl-L-alanyl-D-glutamyl-meso-2,6-diaminopimeloyl-D-alanyl-D-alanine → H+ + Undecaprenyl-diphospho-N-acetylmuramoyl-(N-acetylglucosamine)-L-ala-D-glu-meso-2,6-diaminopimeloyl-D-ala-D-ala + UDP | cytoplasm | 2.4.1.227 | WP_018228359.1 or METUNV2_RS0104795 | -
glutamine synthetase (uaagmda) | ATP + Ammonium + Undecaprenyl-diphospho-N-acetylmuramoyl-(N-acetylglucosamine)-L-ala-D-glu-meso-2,6-diaminopimeloyl-D-ala-D-ala → ADP + H+ + phosphate + Undecaprenyl-diphospho-N-acetylmuramoyl-(N-acetylglucosamine)-L-alanyl-D-glutaminyl-meso-2,6-diaminopimeloyl-D-alanyl-D-alanine | cytoplasm | 6.3.1.2 | METUNV2_RS0104490 or METUNV2_RS0101720 | -
Peptidoglycan subunit synthesis | Peptidoglycan polymer (n-1 subunits) + H+ + Undecaprenyl-diphospho-N-acetylmuramoyl-(N-acetylglucosamine)-L-ala-D-glu-meso-2,6-diaminopimeloyl-D-ala-D-ala → Peptidoglycan polymer (n subunits) + CO2 + Undecaprenyl diphosphate | cytoplasm | - | METUNV2_RS0116845 or METUNV2_RS0100650 | -
undecaprenyl-diphosphatase | H2O + Undecaprenyl diphosphate → H+ + phosphate + Undecaprenyl phosphate | cytoplasm | 3.6.1.27 | WP_018230766.1 or METUNV2_RS0117475 | -
UDP-N-acetylglucosamine:undecaprenylphosphate N-acetylglucosamine -1-phosphate transferase | UDP-N-acetyl-alpha-D-glucosamine(2-) + Undecaprenyl phosphate → UMP + Undecaprenyl diphospho N-acetyl-glucosamine | cytoplasm | 2.7.8.33 | METUNV2_RS0101435 | -
phospho-N-acetylmuramoyl-pentapeptide-transferase (gamma-glutamate) | UDP-N-acetylmuramoyl-L-alanyl-gamma-D-glutamyl-L-lysyl-D-alanyl-D-alanine + Undecaprenyl phosphate → Undecaprenyl-diphospho-N-acetylmuramoyl-L-alanyl-gamma-D-glutamyl-L-lysyl-D-alanyl-D-alanine + UMP | cytoplasm | 2.7.8.13 | METUNV2_RS0104810 or WP_018228362.1 | -
UDP-N-acetylglucosamine-N-acetylmuramyl-(pentapeptide)pyrophosphoryl-undecaprenol N-acetylglucosamine transferase | Undecaprenyl-diphospho-N-acetylmuramoyl-L-alanyl-gamma-D-glutamyl-L-lysyl-D-alanyl-D-alanine + UDP-N-acetyl-alpha-D-glucosamine(2-) → H+ + Undecaprenyl-diphospho-N-acetylmuramoyl-(N-acetylglucosamine)-L-alanyl-gamma-D-glutamyl-L-lysyl-D-alanyl-D-alanine + UDP | cytoplasm | 2.4.1.227 | METUNV2_RS0104795 or WP_018228359.1 | -
glutamine synthetase (uaaGgla) | ATP + Ammonium + Undecaprenyl-diphospho-N-acetylmuramoyl-(N-acetylglucosamine)-L-alanyl-gamma-D-glutamyl-L-lysyl-D-alanyl-D-alanine → ADP + H+ + phosphate + Undecaprenyl-diphospho-N-acetylmuramoyl-(N-acetylglucosamine)-L-alanyl-D-isoglutaminyl-L-lysyl-D-alanyl-D-alanine | cytoplasm | 6.3.1.2 | METUNV2_RS0101720 or METUNV2_RS0104490 | -
Undecaprenyl diphosphate synthase | Farnesyl diphosphate + 8 Isopentenyl diphosphate → 8 Diphosphate + Undecaprenyl diphosphate | cytoplasm | 2.5.1.31 | METUNV2_RS0110040 | -
URFGTT | 2-Octaprenyl-6-methoxy-1,4-benzoquinone + S-Adenosyl-L-methionine → 2-Octaprenyl-3-methyl-6-methoxy-1,4-benzoquinone + S-Adenosyl-L-homocysteine + H+ | cytoplasm | 2.1.1.- | 999628.3.3521_13.peg | -

Genes: METUNV2_RS0101435, METUNV2_RS0114535, WP_018230201.1, WP_018228143.1, METUNV2_RS0103620, WP_018227852.1, METUNV2_RS0102040, WP_018228362.1, METUNV2_RS0104810, METUNV2_RS0105995, METUNV2_RS0106005, WP_018228386.1, METUNV2_RS0104935, 999628.3.3268_5_4.peg, METUNV2_RS0104490, METUNV2_RS0101720, WP_018227975.1, METUNV2_RS0102680, METUNV2_RS0107270, METUNV2_RS0116845, METUNV2_RS0100650, 999628.3.1210_3.peg, 999628.3.2236_3.peg, WP_018229738.1, METUNV2_RS0112070, METUNV2_RS0104820, METUNV2_RS0104795, WP_018228359.1, WP_018228361.1, METUNV2_RS0104805, METUNV2_RS0104790, WP_036271164.1, WP_018229751.1, METUNV2_RS0112145, WP_018230766.1, METUNV2_RS0117475, METUNV2_RS0110040, 999628.3.3521_13.peg

Subsystem: Cell wall biosynthesis